A KEGG organism pathway
Organism: Actinomadura madurae (Prokaryotes > Bacteria > Actinomycetota > Actinomadura)
Derived from the reference map by orthology, which does not show that the pathway is active here.

Reaction sequence 1:
1) D-Glyceraldehyde 3-phosphate + Pyruvate <=> 1-Deoxy-D-xylulose 5-phosphate. Pyruvate + D-Glyceraldehyde 3-phosphate <=> 1-Deoxy-D-xylulose 5-phosphate + CO2 (R05636, EC 2.2.1.7). Catalysed by 1-deoxy-D-xylulose-5-phosphate synthase: dxs (LUW76_10270).
2) 1-Deoxy-D-xylulose 5-phosphate => 2-C-Methyl-D-erythritol 4-phosphate. 2-C-Methyl-D-erythritol 4-phosphate + NADP+ <=> 1-Deoxy-D-xylulose 5-phosphate + NADPH + H+ (R05688, EC 1.1.1.267). Catalysed by 1-deoxy-D-xylulose-5-phosphate reductoisomerase: dxr (LUW76_39685).
3) 2-C-Methyl-D-erythritol 4-phosphate => 4-(Cytidine 5'-diphospho)-2-C-methyl-D-erythritol. 2-C-Methyl-D-erythritol 4-phosphate + CTP <=> 4-(Cytidine 5'-diphospho)-2-C-methyl-D-erythritol + Diphosphate (R05633, EC 2.7.7.60). Catalysed by 2-C-methyl-D-erythritol 4-phosphate cytidylyltransferase: ispD (LUW76_18370).
4) 4-(Cytidine 5'-diphospho)-2-C-methyl-D-erythritol => 2-Phospho-4-(cytidine 5'-diphospho)-2-C-methyl-D-erythritol. 4-(Cytidine 5'-diphospho)-2-C-methyl-D-erythritol + ATP <=> 2-Phospho-4-(cytidine 5'-diphospho)-2-C-methyl-D-erythritol + ADP (R05634, EC 2.7.1.148). Catalysed by 4-diphosphocytidyl-2-C-methyl-D-erythritol kinase: LUW76_16900.
5) 2-Phospho-4-(cytidine 5'-diphospho)-2-C-methyl-D-erythritol => 2-C-Methyl-D-erythritol 2,4-cyclodiphosphate. 2-Phospho-4-(cytidine 5'-diphospho)-2-C-methyl-D-erythritol <=> 2-C-Methyl-D-erythritol 2,4-cyclodiphosphate + CMP (R05637, EC 4.6.1.12). Catalysed by 2-C-methyl-D-erythritol 2,4-cyclodiphosphate synthase: ispF (LUW76_32305).
6) 2-C-Methyl-D-erythritol 2,4-cyclodiphosphate => 1-Hydroxy-2-methyl-2-butenyl 4-diphosphate. 2-C-Methyl-D-erythritol 2,4-cyclodiphosphate + 2 Reduced ferredoxin <=> 1-Hydroxy-2-methyl-2-butenyl 4-diphosphate + H2O + 2 Oxidized ferredoxin (R08689, EC 1.17.7.1). Catalysed by (E)-4-hydroxy-3-methylbut-2-enyl-diphosphate synthase: ispG (LUW76_39695). Alternatively: 1-Hydroxy-2-methyl-2-butenyl 4-diphosphate + H2O + Oxidized flavodoxin <=> 2-C-Methyl-D-erythritol 2,4-cyclodiphosphate + Reduced flavodoxin (R10859, EC 1.17.7.3). Catalysed by (E)-4-hydroxy-3-methylbut-2-enyl-diphosphate synthase: ispG.
7) 1-Hydroxy-2-methyl-2-butenyl 4-diphosphate => Isopentenyl diphosphate. 1-Hydroxy-2-methyl-2-butenyl 4-diphosphate + 2 Reduced ferredoxin + 2 H+ <=> Isopentenyl diphosphate + 2 Oxidized ferredoxin + H2O (R05884, EC 1.17.7.4). Catalysed by 4-hydroxy-3-methylbut-2-en-1-yl diphosphate reductase: LUW76_16390, ispH (LUW76_34315).
8) Isopentenyl diphosphate <=> Dimethylallyl diphosphate (R01123, EC 5.3.3.2). Catalysed by isopentenyl-diphosphate Delta-isomerase: idi (LUW76_10275).

Reaction sequence 2:
1) Dimethylallyl diphosphate + Isopentenyl diphosphate => Geranyl diphosphate. Dimethylallyl diphosphate + Isopentenyl diphosphate <=> Diphosphate + Geranyl diphosphate (R01658, EC 2.5.1.1). Catalysed by geranylgeranyl diphosphate synthase, type I: LUW76_41930, LUW76_10405, LUW76_34305.
2) Geranyl diphosphate + Isopentenyl diphosphate => trans,trans-Farnesyl diphosphate. Geranyl diphosphate + Isopentenyl diphosphate <=> Diphosphate + trans,trans-Farnesyl diphosphate (R02003, EC 2.5.1.10). Catalysed by geranylgeranyl diphosphate synthase, type I: LUW76_41930, LUW76_10405, LUW76_34305.
3) trans,trans-Farnesyl diphosphate + Isopentenyl diphosphate => Geranylgeranyl diphosphate. trans,trans-Farnesyl diphosphate + Isopentenyl diphosphate <=> Diphosphate + Geranylgeranyl diphosphate (R02061, EC 2.5.1.29). Catalysed by geranylgeranyl diphosphate synthase, type I: LUW76_41930, LUW76_10405, LUW76_34305.

Further reactions:
* Acetyl-CoA <=> Acetoacetyl-CoA. 2 Acetyl-CoA <=> CoA + Acetoacetyl-CoA (R00238, EC 2.3.1.9). Catalysed by acetyl-CoA C-acetyltransferase: LUW76_38150, LUW76_45225, LUW76_47015, LUW76_05870, LUW76_06080, LUW76_06230, LUW76_16640, LUW76_17505, LUW76_20490, LUW76_32755, LUW76_35085.
* (S)-3-Hydroxy-3-methylglutaryl-CoA <=> (R)-Mevalonate. (R)-Mevalonate + CoA + 2 NAD+ <=> (S)-3-Hydroxy-3-methylglutaryl-CoA + 2 NADH + 2 H+ (R02081, EC 1.1.1.88). Catalysed by hydroxymethylglutaryl-CoA reductase: LUW76_45860.
* Geranyl diphosphate + Isopentenyl diphosphate => 2-cis,6-trans-Farnesyl diphosphate. Geranyl diphosphate + Isopentenyl diphosphate <=> 2-cis,6-trans-Farnesyl diphosphate + Diphosphate (R08528, EC 2.5.1.68). Catalysed by short-chain Z-isoprenyl diphosphate synthase: LUW76_16490.
* 2-cis,6-trans-Farnesyl diphosphate => trans,polycis-Polyprenyl diphosphate. 2-cis,6-trans-Farnesyl diphosphate + n Isopentenyl diphosphate <=> n Diphosphate + trans,polycis-Polyprenyl diphosphate (R09731, EC 2.5.1.88). Catalysed by trans,polycis-polyprenyl diphosphate synthase: LUW76_40710.
* 1-Hydroxy-2-methyl-2-butenyl 4-diphosphate => Dimethylallyl diphosphate. Dimethylallyl diphosphate + 2 Oxidized ferredoxin + H2O <=> 1-Hydroxy-2-methyl-2-butenyl 4-diphosphate + 2 Reduced ferredoxin + 2 H+ (R08210, EC 1.17.7.4). Catalysed by 4-hydroxy-3-methylbut-2-en-1-yl diphosphate reductase: LUW76_16390, ispH.
* S-Farnesyl protein => Protein C-terminal S-farnesyl-L-cysteine. S-Farnesyl protein + H2O <=> Protein C-terminal S-farnesyl-L-cysteine + Peptide (R09845, EC 3.4.24.84). Catalysed by STE24 endopeptidase: LUW76_11300.

Name of this pathway: Terpenoid backbone biosynthesis - Actinomadura madurae
KEGG pathway amaz00900
Class: Metabolism > Metabolism of terpenoids and polyketides

Terpenoids, also known as isoprenoids, are a large class of natural products consisting of isoprene (C5) units. There are two biosynthetic pathways, the mevalonate pathway and the non-mevalonate pathway or the MEP/DOXP pathway, for the terpenoid building blocks: isopentenyl diphosphate (IPP) and dimethylallyl diphosphate (DMAPP). The action of prenyltransferases then generates higher-order building blocks: geranyl diphosphate (GPP), farsenyl diphosphate (FPP), and geranylgeranyl diphosphate (GGPP), which are the precursors of monoterpenoids (C10), sesquiterpenoids (C15), and diterpenoids (C20), respectively. Condensation of these building blocks gives rise to the precursors of sterols (C30) and carotenoids (C40). The MEP/DOXP pathway is absent in higher animals and fungi, but in green plants the MEP/DOXP and mevalonate pathways co-exist in separate cellular compartments. The MEP/DOXP pathway, operating in the plastids, is responsible for the formation of essential oil monoterpenes and linalyl acetate, some sesquiterpenes, diterpenes, and carotenoids and phytol. The mevalonate pathway, operating in the cytosol, gives rise to triterpenes, sterols, and most sesquiterpenes.

Modules complete in this genome:
* C10-C20 isoprenoid biosynthesis, bacteria (M00364)
* C10-C20 isoprenoid biosynthesis, archaea (M00365)
* C5 isoprenoid biosynthesis, non-mevalonate pathway (M00096)
